Pathway: Teichoic acid biosynthesis - Rahnella sikkimica
KEGG pathway rox00552
Organism: Rahnella sikkimica (Prokaryotes > Bacteria > Enterobacteria > Rahnella)
Genes are placed on KEGG's reference pathway by orthology. The organism may not use every step.
Class: Metabolism > Glycan biosynthesis and metabolism

Reactions
* di-trans,poly-cis-Undecaprenyl diphosphate => di-trans,poly-cis-Undecaprenyl phosphate. di-trans,poly-cis-Undecaprenyl diphosphate + H2O <=> di-trans,poly-cis-Undecaprenyl phosphate + Orthophosphate (R05627, EC 3.6.1.27). Catalysed by undecaprenyl-diphosphatase: BV494_19955; undecaprenyl-diphosphatase: BV494_07205.
* UDP-N-acetyl-D-glucosamine + di-trans,poly-cis-Undecaprenyl phosphate => N-Acetyl-alpha-D-glucosaminyl-diphospho-ditrans,octacis-undecaprenol. UDP-N-acetyl-D-glucosamine + di-trans,poly-cis-Undecaprenyl phosphate <=> N-Acetyl-alpha-D-glucosaminyl-diphospho-ditrans,octacis-undecaprenol + UMP (R12859, EC 2.7.8.33). Catalysed by UDP-GlcNAc:undecaprenyl-phosphate/decaprenyl-phosphate GlcNAc-1-phosphate transferase: BV494_17725.
